A KEGG organism pathway
Organism: Chryseobacterium indoltheticum (Prokaryotes > Bacteria > Bacteroidota > Chryseobacterium)
The steps and any description are KEGG's general ones. This genome's genes are matched to them by orthology.

Reactions:
* L-Tyrosine <=> 3-(4-Hydroxyphenyl)pyruvate. L-Tyrosine + 2-Oxoglutarate <=> 3-(4-Hydroxyphenyl)pyruvate + L-Glutamate (R00734, EC 2.6.1.1, 2.6.1.9). Catalysed by aspartate aminotransferase: EG358_11450, EG358_12645, EG358_17680; histidinol-phosphate aminotransferase: hisC (EG358_11990).
* Prephenate => 3-(4-Hydroxyphenyl)pyruvate. Prephenate + NAD+ <=> 3-(4-Hydroxyphenyl)pyruvate + CO2 + NADH + H+ (R01728, EC 1.3.1.12). Catalysed by prephenate dehydrogenase: EG358_07580.

The pathway described above: Novobiocin biosynthesis - Chryseobacterium indoltheticum
KEGG pathway cil00401
Class: Metabolism > Biosynthesis of other secondary metabolites
